flavonoid biosynthesis (in equisetum)

Organism: Rosa multiflora
Source: RmultifloraCyc enzyme list, placed on PMN pathways by enzyme name (computationally predicted pathway/genome database)

Steps:
1. 3 H+ + (E)-4-coumaroyl-CoA + 3 malonyl-CoA => naringenin chalcone + 3 CO2 + 4 coenzyme A (EC 2.3.1.74; NARINGENIN-CHALCONE-SYNTHASE-RXN)
   enzyme: naringenin-chalcone synthase, encoded by RMU_SC0000081.1_G000010, RMU_SC0006453.1_G000028, RMU_SC0023714.1_G000001, RMU_SC0006790.1_G000004, RMU_CO8031452.1_G000001, RMU_CO8122994.1_G000001, RMU_CO8152518.1_G000001, RMU_SC0004672.1_G000001
2. naringenin chalcone => (2S)-naringenin (EC 5.5.1.6; APIGNAR-RXN)
   enzyme: Chalcone isomerase, encoded by RMU_CO8490591.1_G000001, RMU_SC0005381.1_G000005, RMU_SC0000638.1_G000037, RMU_SC0024062.1_G000001, RMU_SC0001577.1_G000014, RMU_SC0001688.1_G000009, RMU_SC0001755.1_G000020, RMU_SC0005178.1_G000013
3. (2S)-naringenin + dioxygen + NADPH => (2S)-eriodictyol + NADP+ + H2O (EC 1.14.14.82; RXN-7652)
   enzyme: flavonoid 3'-monooxygenase, encoded by RMU_CO8481643.1_G000001, RMU_SC0000014.1_G000019, RMU_SC0001555.1_G000008, RMU_SC0001702.1_G000001, RMU_SC0001702.1_G000002, RMU_SC0001702.1_G000024, RMU_SC0001758.1_G000058, RMU_SC0008602.1_G000003, RMU_SC0003274.1_G000003, RMU_SC0004316.1_G000013, RMU_SSC0000022.1_G000008, RMU_SSC0000082.1_G000001, RMU_SSC0000183.1_G000015, RMU_SSC0000183.1_G000017
4. (2S)-eriodictyol + dioxygen + 2-oxoglutarate => (+)-taxifolin + CO2 + succinate (EC 1.14.11.9; RXN-7775)
   no enzyme is linked to this step in the database
5. (+)-taxifolin + 2-oxoglutarate + dioxygen => quercetin + succinate + CO2 + H2O (EC 1.14.20.6; RXN-527)
   enzyme: Flavonol synthase, encoded by RMU_SSC0000467.1_G000046, RMU_SC0000035.1_G000025, RMU_SC0000076.1_G000056, RMU_SC0000376.1_G000008, RMU_SC0000675.1_G000057, RMU_SC0000766.1_G000023, RMU_SC0007232.1_G000003, RMU_SC0007232.1_G000004, RMU_SC0030162.1_G000001, RMU_SC0033102.1_G000001, RMU_SC0002096.1_G000020, RMU_SC0002161.1_G000027, RMU_SC0002833.1_G000039, RMU_SC0010489.1_G000016, RMU_SC0010768.1_G000002, RMU_SSC0000050.1_G000019
6. H+ + (2S)-eriodictyol + NADPH + dioxygen => (2S)-dihydrotricetin + NADP+ + H2O (EC 1.14.13.88; RXN-7921)
   no enzyme is linked to this step in the database
   follows step 3
7. (2S)-eriodictyol + 2-oxoglutarate + dioxygen => luteolin + succinate + CO2 + H2O (EC 1.14.11.22; RXN-7687)
   no enzyme is linked to this step in the database
   follows step 3
8. (2S)-naringenin + 2-oxoglutarate + dioxygen => (+)-dihydrokaempferol + succinate + CO2 (EC 1.14.11.9; NARINGENIN-3-DIOXYGENASE-RXN)
   no enzyme is linked to this step in the database
   follows step 2
9. (+)-dihydrokaempferol + 2-oxoglutarate + dioxygen => kaempferol + succinate + CO2 + H2O + H+ (EC 1.14.11.23; RXN1F-93)
   enzyme: Flavonol synthase, encoded by RMU_SSC0000467.1_G000046, RMU_SC0000035.1_G000025, RMU_SC0000076.1_G000056, RMU_SC0000376.1_G000008, RMU_SC0000675.1_G000057, RMU_SC0000766.1_G000023, RMU_SC0007232.1_G000003, RMU_SC0007232.1_G000004, RMU_SC0030162.1_G000001, RMU_SC0033102.1_G000001, RMU_SC0002096.1_G000020, RMU_SC0002161.1_G000027, RMU_SC0002833.1_G000039, RMU_SC0010489.1_G000016, RMU_SC0010768.1_G000002, RMU_SSC0000050.1_G000019
10. (2S)-naringenin + 2-oxoglutarate + dioxygen => apigenin + succinate + CO2 + H2O + H+ (EC 1.14.11.22; RXN-7686)
   no enzyme is linked to this step in the database
   follows step 2

Genes (46): RMU_SC0000081.1_G000010, RMU_SC0006453.1_G000028, RMU_SC0023714.1_G000001, RMU_SC0006790.1_G000004, RMU_CO8031452.1_G000001, RMU_CO8122994.1_G000001, RMU_CO8152518.1_G000001, RMU_SC0004672.1_G000001, RMU_CO8490591.1_G000001, RMU_SC0005381.1_G000005, RMU_SC0000638.1_G000037, RMU_SC0024062.1_G000001, RMU_SC0001577.1_G000014, RMU_SC0001688.1_G000009, RMU_SC0001755.1_G000020, RMU_SC0005178.1_G000013, RMU_CO8481643.1_G000001, RMU_SC0000014.1_G000019, RMU_SC0001555.1_G000008, RMU_SC0001702.1_G000001, RMU_SC0001702.1_G000002, RMU_SC0001702.1_G000024, RMU_SC0001758.1_G000058, RMU_SC0008602.1_G000003, RMU_SC0003274.1_G000003, RMU_SC0004316.1_G000013, RMU_SSC0000022.1_G000008, RMU_SSC0000082.1_G000001, RMU_SSC0000183.1_G000015, RMU_SSC0000183.1_G000017, RMU_SSC0000467.1_G000046, RMU_SC0000035.1_G000025, RMU_SC0000076.1_G000056, RMU_SC0000376.1_G000008, RMU_SC0000675.1_G000057, RMU_SC0000766.1_G000023, RMU_SC0007232.1_G000003, RMU_SC0007232.1_G000004, RMU_SC0030162.1_G000001, RMU_SC0033102.1_G000001, RMU_SC0002096.1_G000020, RMU_SC0002161.1_G000027, RMU_SC0002833.1_G000039, RMU_SC0010489.1_G000016, RMU_SC0010768.1_G000002, RMU_SSC0000050.1_G000019

Identifier: PWY-6787
Pathway class: Flavonoid Biosynthesis
Evidence in the reference record: computational

Summary (from the reference record of this pathway):
Flavonoids are secondary metabolites formed from phenylpropanoid and fatty acid derivatives and have important functions, acting as UV-B protectors [PMID 11724379], attractors of pollinators and seed dispersers, insect feeding attractors, anti-feedants, signal molecules in legume-rhizobium bacteria interactions [PMID 3738520], and fungicides. Flavonoids have also received a lot of attention due to their effect of human health. In some plant species, flavonoids are required for fertility, but this is not the case in Arabidopsis [PMID 8672888]. Biosynthesis is thought to occur in the cytoplasm through enzymes that are associated with the endoplasmatic reticulum membranes [PMID 3321063] where the enzymes form a large, macromolecular complex [PMID 10536025]. The structure of the major flavonoids in Arabidopsis have recently been described [PMID 10514319]. Under greenhouse conditions, only kaempferol glycosides accumulate in Arabidopsis. With higher UV exposure, quercetin metabolites can be detected as well [PMID 10514319]. Most flavonoids accumulate in the vacuole, the cuticular wax and in the cell wall [PMID 10975502]. Flavonoids are secondary metabolites formed from phenylpropanoid and fatty acid derivatives and have important functions, acting as UV-B protectors [PMID 11724379], attractors of pollinators and seed dispersers, insect feeding attractors, anti-feedants, signal molecules in legume-rhizobium bacteria interactions [PMID 3738520], and fungicides. Flavonoids have also received a lot of attention due to their effect of human health. In some plant species, flavonoids are required for fertility, but this is not the case in Arabidopsis [PMID 8672888]. Biosynthesis is thought to occur in the cytoplasm through enzymes that are associated with the endoplasmic reticulum membranes [PMID 3321063] where the enzymes form a large, macromolecular complex [PMID 10536025]. The structure of the major flavonoids in Arabidopsis have recently been described [PMID 10514319]. Under greenhouse conditions, only kaempferol glycosides accumulate in Arabidopsis. With higher UV exposure, quercetin metabolites can be detected as well [PMID 10514319]. Most flavonoids accumulate in the vacuole, the cuticular wax and in the cell wall [PMID 10975502]. Flavonoids constitute a relatively diverse family of aromatic molecules that are derived from Phenylalanine and malonyl-coenzyme A (CoA; via the fatty acidic pathway). [PMID 11402179] There are six major subgroups found in most higher plants: the chalcones, flavones, flavonols, flavandiols, anthocyanins, and condensed tannins (proanthocyanidins); a seventh group, the aurones, are not ubiquitos. Isoflavonoids are found mostly in legumes but also in a small number of non-legume plants and another specialized form of flavonoids, the phlobaphenes (monomers: 3-deoxyanthocyanins), have been detected in only a few species so far. Stilbenes, closely related to flavonoids, are synthesized by yet another group of unrelated species. About this pathway Equisetum arvense L (horsetail) grows in moist areas of temperate regions. The shoot has high levels of silicate and has been traditionally used as a cleansing agent. It is also used for a wide range of medicinal uses as it has a number of secondary metabolites that are bioactive agents[PMID 21301385]. The infertile shoots posses high levels of flavonoids, caffeic esters and complex glucosides. The fertile portion or the sporophyte lacks flavonoids. The equisetum flavonoids were shown to have antioxidant, germination-inhibitory and hepatoprotective effects [PMID 20170379], [PMID 20011829]. The protoflavones; protoapigenin and protogenkwaninare are promising anticarcinogenic agents. This pathway shows the flavonoid biosynthesis in infertile shoots of horsetail. 2-oxoglutarate-dependent dioxygenases convert flavonones, like NAR or eriodictyol, to flavones, dihydroflavonols and flavonols. The expression of flavone synthase I was demonstrated for the first time to occur in a plant taxon outside of Apiaceae [PMID 21353683].
